Organism: Brassica oleracea var. oleracea
Source: Boleracea_oleraceaCyc enzyme list, placed on PMN pathways by enzyme name (computationally predicted pathway/genome database)

Reaction steps:
1. L-quinate + (E)-4-coumaroyl-CoA => trans-5-O-(4-coumaroyl)-D-quinate + coenzyme A (EC 2.3.1.133)
   no enzyme is linked to this step in the database
2. H+ + trans-5-O-(4-coumaroyl)-D-quinate + dioxygen + NADPH => chlorogenate + H2O + NADP+ (EC 1.14.13.36)
   enzyme: trans-5-O-(4-coumaroyl)-D-quinate,NADPH:oxygen oxidoreductase (3-hydroxylating), encoded by Bo9g173640, Bo4g190570, Bo4g012820, Bo3g035250
3. shikimate + (E)-4-coumaroyl-CoA => 4-coumaroylshikimate + coenzyme A (EC 2.3.1.133)
   enzyme: shikimate O-hydroxycinnamoyltransferase, encoded by Bo4g025690, Bo8g079670, Bo1g055210, Bo2g116470, Bo5g021230, Bo7g064020, Bo7g003460, Bo6g068030, Bo2g002340, Bo3g034590, Bo2g160770, Bo2g008790, Bo3g004580, Bo7g064010, Bo9g117650, Bo7g097360, Bo9g020400, Bo4g137040, Bo4g136980, Bo2g167940, Bo4g188720
4. 4-coumaroylshikimate + NADPH + dioxygen + H+ => 5-O-caffeoylshikimate + NADP+ + H2O (EC 1.14.13.36)
   enzyme: p-coumaroyl ester 3'-hydroxylase, encoded by Bo9g173640, Bo4g190570, Bo4g012820, Bo3g035250

Genes (25): Bo9g173640, Bo4g190570, Bo4g012820, Bo3g035250, Bo4g025690, Bo8g079670, Bo1g055210, Bo2g116470, Bo5g021230, Bo7g064020, Bo7g003460, Bo6g068030, Bo2g002340, Bo3g034590, Bo2g160770, Bo2g008790, Bo3g004580, Bo7g064010, Bo9g117650, Bo7g097360, Bo9g020400, Bo4g137040, Bo4g136980, Bo2g167940, Bo4g188720

This is the pathway chlorogenic acid biosynthesis II

Identifier: PWY-6040
Pathway class: Cinnamate Biosynthesis
Evidence in the reference record: computational

Summary (from the reference record of this pathway):
Chlorogenic acid 5-O-caffeoyl-D-quinic acid of the most widespread hydroxycinnamic acid derivatives in the plant kingdom. Their physiological roles include defense, disease resistance and role in growth regulation [PMID 2821918]. The reaction is strictly dependent on molecular oxygen and on NADPH as reducing cofactor. only one enzyme species which is responsible for the hydroxylation of the 5-O-(4-coumaric) esters of both D-quinate and shikimate. The activity of this enzyme is greatly increased by in vivo irradiation of the cells with blue/uv light. Biosynthesis of the predominant caffeic acid conjugates in carrot Daucus carota cells occurs via the corresponding 4-coumaric acid esters. Thus, in this system, 5-O-(4-coumaroyl)-D-quinate can be seen as the final intermediate in the chlorogenic acid pathway.
